Pathway: Autophagy - animal - Anopheles moucheti
KEGG pathway amou04140
Organism: Anopheles moucheti (Eukaryotes > Animals > Insects > Diptera)
Genes are placed on KEGG's reference pathway by orthology. The organism may not use every step.
Only part of this genome's gene assignments is listed here.
Class: Cellular Processes > Transport and catabolism

## Interactions and regulation (reference wiring, genes placed by orthology)
- 128309594 [INS]/128310331 [INS] indirectly activates Ras85D/Ras64B.
- Ras85D/Ras64B indirectly activates Pdk1.
- Pdk1 activates Akt by phosphorylation.
- Akt inhibits gig by phosphorylation.
- Pi3K92E/Pi3K21B activates Phosphatidylinositol-3,4,5-trisphosphate by phosphorylation.
- Phosphatidylinositol-3,4,5-trisphosphate activates Pdk1.
- Dsor1 activates rl by phosphorylation.
- rl activates gig by phosphorylation.
- Rab8/Rab39 binds GDP.
- Rab8/Rab39 binds GTP.
- sima indirectly activates BNIP3.
- The complex of RagA-B + RagC-D activates the complex of raptor + Tor + Lst8.
- The complex of raptor + Tor + Lst8 activates Tap42 and S6k.
- The complex of raptor + Tor + Lst8 inhibits Atg1 and 128301864 [ATG13] by phosphorylation.
- Tap42 activates mts.
- mts inhibits Atg1 by dephosphorylation.
- Atg1 activates 128299732 [ATG2], Atg17, 128301864 [ATG13] and Atg6 by phosphorylation.
- Atg1 activates Atg14.
- Atg1 binds Atg101.
- 128301864 [ATG13] activates Atg9, Atg14 and Tango5.
- 128301864 [ATG13] binds Atg17 and Atg101.
- Atg17 activates Atg16.
- Tango5 activates Atg6.
- Atg6 activates 128297705 [NRBF2] and Pi3K59F.
- 128297705 [NRBF2] activates Pi3K59F.
- Pi3K59F activates 1-Phosphatidyl-D-myo-inositol by phosphorylation.
- Atg14 activates 128297705 [NRBF2].
- Atg14 binds Atg6.
- 128299732 [ATG2] binds Atg18a/128296915 [WDR45].
- Atg18a/128296915 [WDR45] activates Atg16.
- Lst8 binds Tor.
- Lkb1 activates 128299778 [PRKAA] by phosphorylation.
- 128299778 [PRKAA] activates gig by phosphorylation.
- 128299778 [PRKAA] inhibits raptor by phosphorylation.
- raptor binds Tor.
- 128297802 [CAMKK2] activates 128299778 [PRKAA] by phosphorylation.
- Tak1 activates 128299778 [PRKAA] by phosphorylation.
- Pka-C1/128305965 [PKA] inhibits 128299778 [PRKAA], Atg1, 128301864 [ATG13] and 128299725 [GABARAP] by phosphorylation.
- Itpr inhibits Atg6.
- Traf6 activates Atg1 by ubiquitination.
- Syx17 activates Atg14.
- EndoB activates Atg9.
- Ire1 indirectly activates bsk/128305473 [JNK].
- 128309858 [EIF2AK3] activates eIF2alpha by phosphorylation.
- Gcn2 activates eIF2alpha by phosphorylation.
- 128299034 [HMGB1]/128307270 [HMGB1] activates Atg6.
- Vps15 activates Pi3K59F.
- 128304674 [MTMR3_4] inhibits 1-Phosphatidyl-1D-myo-inositol 3-phosphate by dephosphorylation.
- 1-Phosphatidyl-1D-myo-inositol 3-phosphate activates Atg18a/128296915 [WDR45] and 128297862 [ZFYVE1].
- 128306989 [RUBCN] indirectly inhibits Pi3K59F.
- EDTP inhibits 1-Phosphatidyl-1D-myo-inositol 3-phosphate by dephosphorylation.
- Atg7 activates Atg12 and 128299725 [GABARAP].
- Atg12 binds Atg5.
- Atg10 activates Atg12.
- Atg16 binds the complex of Atg5 + Atg12.
- The complex of Atg12 + Atg5 + Atg16 activates Atg3.
- The complex of Atg12 + Atg5 + Atg16 indirectly activates 128299725 [GABARAP].
- Atg3 activates 128299725 [GABARAP].
- Atg4b activates 128299725 [GABARAP].
- Phosphatidylethanolamine binds 128299725 [GABARAP].
- Syx17 binds Snap29.
- Ykt6 binds Snap29.
- Snap29 binds Syx7.
- 128299725 [GABARAP] binds Epg5, Vps11 group (Vps11, Vps16A, dor, car, Vps39, lt), Bruce and Grasp65.
- Epg5 binds Rab7.
- Grasp65 binds 128301627 [LAMP1_2].
- Vps11 group binds Rab7.

## Genes
- Pi3K59F (128300422): phosphatidylinositol 3-kinase catalytic subunit type 3 [K00914; EC 2.7.1.137]
- Pi3K92E (128306871): phosphatidylinositol 4,5-bisphosphate 3-kinase catalytic subunit beta isoform [K00922; EC 2.7.1.153]
- CtsB (128298844): cathepsin B [K01363; EC 3.4.22.1]
- 128298845: cathepsin B-like [K01363; EC 3.4.22.1]
- 128298755: cathepsin L-like [K01365; EC 3.4.22.15]
- 128299281: lysosomal aspartic protease [K01379; EC 3.4.23.5]
- Pi3K21B (128300726): phosphoinositide-3-kinase regulatory subunit alpha/beta/delta [K02649]
- RpL40 (128304760): ubiquitin-large subunit ribosomal protein L40e [K02927]
- RpS27A (128304725): ubiquitin-40S ribosomal protein S27a isoform X1 [K02977]
- Traf6 (128310802): TNF receptor-associated factor 6 [K03175; EC 2.3.2.27]
- eIF2alpha (128310639): translation initiation factor 2 subunit 1 [K03237]
- 128305965: cAMP-dependent protein kinase catalytic subunit alpha-like [K04345; EC 2.7.11.11]
- Pka-C1 (128310902): cAMP-dependent protein kinase catalytic subunit 1 [K04345; EC 2.7.11.11]
- Dsor1 (128305964): dual specificity mitogen-activated protein kinase kinase dSOR1 [K04368; EC 2.7.12.2]
- rl (128301501): mitogen-activated protein kinase ERK-A [K04371; EC 2.7.11.24]
- mts (128305546): serine/threonine-protein phosphatase PP2A [K04382; EC 3.1.3.16]
- Tak1 (128309603): mitogen-activated protein kinase kinase kinase 7 [K04427; EC 2.7.11.25]
- bsk (128303300): stress-activated protein kinase JNK isoform X1 [K04440; EC 2.7.11.24]
- 128305473: stress-activated protein kinase JNK-like [K04440; EC 2.7.11.24]
- Akt (128310836): RAC serine/threonine-protein kinase [K04456; EC 2.7.11.1]
- 128309594: LIRP-like [K04526]
- 128310331: probable insulin-like peptide 2 [K04526]
- S6k (128300240): ribosomal protein S6 kinase beta-2 [K04688; EC 2.7.11.1]
- Itpr (128300653): inositol 1,4,5-triphosphate receptor type 1 [K04958]
- IKKepsilon (128301821): serine/threonine-protein kinase TBK1 [K05410; EC 2.7.11.10]
- Pdk1 (128308892): 3-phosphoinositide-dependent protein kinase 1 [K06276; EC 2.7.11.1]
- 128301627: lysosome-associated membrane glycoprotein 1-like [K06528]
- 128299778: 5'-AMP-activated protein kinase catalytic subunit alpha-2-like [K07198; EC 2.7.11.31]
- Tor (128303609): serine/threonine-protein kinase Tor [K07203; EC 2.7.11.1]
- raptor (128303317): regulatory associated protein of mTOR [K07204]
- gig (128310437): tuberous sclerosis 2 [K07207]
- Lkb1 (128309154): serine/threonine-protein kinase stk11 [K07298; EC 2.7.11.1]
- 128297802: uncharacterized protein LOC128297802 [K07359; EC 2.7.11.17]
- Ras85D (128299410): GTPase KRas [K07827]
- Ras64B (128298980): ras-like protein 2 [K07830]
- Rab1 (128310180): ras-related protein Rab-1A [K07874]
- Rab7 (128310654): ras-related protein Rab-7a [K07897; EC 3.6.5.2]
- Rab8 (128301796): ras-related protein Rab-8A [K07901]
- Rab39 (128307379): Ras-related protein Rab-39B [K07925]
- Lst8 (128306375): target of rapamycin complex subunit LST8 [K08266]
- sima (128299351): hypoxia-inducible factor 1 alpha [K08268]
- Atg1 (128299904): serine/threonine-protein kinase ULK2 [K08269; EC 2.7.11.1]
- 128301864: autophagy-related protein 13 [K08331]
- Vps15 (128307409): phosphoinositide 3-kinase regulatory subunit 4 isoform X1 [K08333; EC 2.7.11.1]
- Atg6 (128299374): beclin [K08334]
- Atg12 (128302224): ubiquitin-like protein ATG12 [K08336]
- Atg7 (128302231): ubiquitin-like modifier-activating enzyme ATG7 [K08337]
- Atg5 (128309642): autophagy-related protein 5 [K08339]
- 128299725: GABA(A) receptor-associated protein [K08341]
- Atg4b (128298522): cysteine protease ATG4C [K08342; EC 3.4.22.-]
- Atg3 (128310162): ubiquitin-like-conjugating enzyme ATG3 [K08343]
- Syx7 (128301825): syntaxin-7 [K08488]
- Syx17 (128301629): syntaxin 17 [K08491]
- Snap29 (128297880): synaptosomal-associated protein 29 [K08509]
- Ykt6 (128306887): synaptobrevin homolog YKT6 [K08516]
- 128298182: polyubiquitin-A isoform X1 [K08770]
- 128309761: polyubiquitin-like [K08770]
- 128309875: polyubiquitin-C [K08770]
- Ire1 (128299609): serine/threonine-protein kinase/endoribonuclease IRE1 [K08852; EC 2.7.11.1, 3.1.26.-]
- 128309858: eukaryotic translation initiation factor 2-alpha kinase-like [K08860; EC 2.7.11.1]
- Bruce (128299539): baculoviral IAP repeat-containing protein 6 [K10586; EC 2.3.2.23]
- 128299034: high mobility group protein DSP1-like [K10802]
- 128307270: high mobility group protein DSP1-like [K10802]
- EndoB (128299891): endophilin-B1 [K11248]
- BNIP3 (128297233): BCL2/adenovirus E1B 19 kDa protein-interacting protein 3 [K15464]
- RagA-B (128310124): Ras-related GTP-binding protein A/B [K16185]
- RagC-D (128300341): Ras-related GTP-binding protein C/D [K16186]
- Gcn2 (128310184): eIF-2-alpha kinase GCN2 [K16196; EC 2.7.11.1]
- Atg17 (128300743): RB1-inducible coiled-coil protein 1 [K17589]
- 128297862: zinc finger FYVE domain-containing protein 1 [K17603]
- Tap42 (128305632): immunoglobulin-binding protein 1 [K17606]
- Atg10 (128307150): ubiquitin-like-conjugating enzyme ATG10 [K17888]
- Atg14 (128303874): beclin 1-associated autophagy-related key regulator [K17889]
- Atg16 (128299481): autophagy-related protein 16-1 [K17890]
- 128299732: autophagy-related protein 2 [K17906]
- Atg9 (128299675): autophagy-related protein 9 [K17907]
- Atg18a (128305666): WD repeat domain phosphoinositide-interacting protein 2 [K17908]
- 128304674: uncharacterized protein LOC128304674 [K18082; EC 3.1.3.48, 3.1.3.64, 3.1.3.95]
- EDTP (128301211): myotubularin-related protein 14 isoform X1 [K18086; EC 3.1.3.64, 3.1.3.95]
- 128306989: run domain Beclin-1 interacting and cysteine-rich containing protein [K19330]
- Atg101 (128307480): autophagy-related protein 101 [K19730]
- Vps11 (128310557): vacuolar protein sorting-associated protein 11 [K20179]
- Vps16A (128307451): vacuolar protein sorting-associated protein 16 [K20180]
- dor (128306611): vacuolar protein sorting-associated protein 18 [K20181]
- car (128297347): vacuolar protein sorting-associated protein 33A [K20182]
- Vps39 (128296728): Vam6/Vps39-like protein vacuolar protein sorting-associated protein 39 [K20183]
- lt (128301172): vacuolar protein sorting-associated protein 41 [K20184]
- 128297705: nuclear receptor-binding factor 2 [K21246]
- Tango5 (128302534): vacuole membrane protein 1 [K21248]
- 128296915: WD repeat-containing protein 45 [K22991]
- Epg5 (128306869): ectopic P granules protein 5 [K23883]
- Grasp65 (128304930): Golgi reassembly-stacking protein [K26797]
